One subsystem of EMBL GEMs Flavobacterium saccharophilum DSM 1811, a genome-scale metabolic model of Flavobacterium saccharophilum DSM 1811: 12 reactions and 9 genes.
The model file names no subsystems; reactions are grouped by the subsystem or pathway that their identifiers have in BiGG, VMH, KEGG or MetaCyc, so a group may be only a fragment of its pathway.

1. Glycolaldehyde dehydrogenase, EC 1.2.1.21
   Glycolaldehyde + H2O + NAD+ -> Glycolate + 2 H+ + NADH  (cytosol)
   Genes: WP_072970834.1 or WP_072972642.1 or WP_072974313.1

2. 2-amino-4-hydroxy-6-hydroxymethyldihydropteridine diphosphokinase
   ATP + 2 Amino 4 hydroxy 6 hydroxymethyl 7 8 dihydropteridine -> AMP + H+ + 2 Amino 4 hydroxy 6 hydroxymethyl 7 8 dihydropteridine diphosphate  (cytosol)

3. Dihydropteroate synthase, EC 2.5.1.15
   4-Aminobenzoate + 2 Amino 4 hydroxy 6 hydroxymethyl 7 8 dihydropteridine diphosphate -> Dihydropteroate + Diphosphate  (cytosol)
   Genes: WP_072971154.1

4. Methylenetetrahydrofolate dehydrogenase (NADP), EC 1.5.1.5
   5,10-Methylenetetrahydrofolate + NADP+ <-> 5,10-Methenyltetrahydrofolate + NADPH  (cytosol)
   Genes: WP_072974636.1

5. Methenyltetrahydrofolate cyclohydrolase, EC 3.5.4.9
   H2O + 5,10-Methenyltetrahydrofolate <-> 10-Formyltetrahydrofolate + H+  (cytosol)
   Genes: WP_072974636.1

6. Formyltetrahydrofolate deformylase, EC 3.5.1.10
   10-Formyltetrahydrofolate + H2O -> Formate + H+ + 5,6,7,8-Tetrahydrofolate  (cytosol)
   Genes: WP_072975616.1

7. Formate-tetrahydrofolate ligase, EC 6.3.4.3
   ATP + Formate + 5,6,7,8-Tetrahydrofolate -> 10-Formyltetrahydrofolate + ADP + Phosphate  (cytosol)
   Genes: WP_072974636.1

8. Tetrahydrofolate aminomethyltransferase, EC 2.1.2.10
   H2O + 5,10-Methenyltetrahydrofolate -> 5-Formyltetrahydrofolate + H+  (cytosol)
   Genes: WP_072971077.1

9. 5 formethyltetrahydrofolate cyclo ligase, EC 6.3.3.2
   5-Formyltetrahydrofolate + ATP -> ADP + 5,10-Methenyltetrahydrofolate + Phosphate  (cytosol)
   Genes: WP_072969807.1

10. Methylenetetrahydrofolate dehydrogenase  NAD, EC 1.5.1.15
   5,10-Methylenetetrahydrofolate + NAD+ -> 5,10-Methenyltetrahydrofolate + NADH  (cytosol)

11. Dihydrofolate reductase
   7,8-Dihydrofolate + NADP+ <-> NADPH + Folate  (cytosol)
   Genes: WP_072970389.1

12. Folate reductase, EC 1.5.1.3
   NADPH + Folate -> 7,8-Dihydrofolate + NADP+  (cytosol)

Genes: WP_072970389.1, WP_072971154.1, WP_072969807.1, WP_072975616.1, WP_072974636.1, WP_072970834.1, WP_072972642.1, WP_072974313.1, WP_072971077.1

Subsystem: Folate Metabolism